A KEGG organism pathway
Organism: Mycolicibacterium sp. HK-90 (Prokaryotes > Bacteria > Actinomycetota > Mycolicibacterium)
Derived from the reference map by orthology, which does not show that the pathway is active here.

[Reaction sequence 1]
Step 1: L-Methionine => S-Adenosyl-L-methionine. Orthophosphate + Diphosphate + S-Adenosyl-L-methionine <=> ATP + L-Methionine + H2O (R00177, EC 2.5.1.6). Catalysed by S-adenosylmethionine synthetase: metK (QU592_14320).
Step 2: S-Adenosyl-L-methionine => S-Adenosyl-L-homocysteine. S-Adenosyl-L-methionine + DNA cytosine <=> S-Adenosyl-L-homocysteine + 5-Methylcytosine in DNA (R04858, EC 2.1.1.37). Catalysed by DNA (cytosine-5)-methyltransferase 1: QU592_19165.
Step 3: S-Adenosyl-L-homocysteine => L-Homocysteine. S-Adenosyl-L-homocysteine + H2O <=> Adenosine + L-Homocysteine (R00192, EC 3.13.2.1). Catalysed by adenosylhomocysteinase: ahcY (QU592_09055).
Step 4: L-Serine + L-Homocysteine => L-Cystathionine. L-Serine + L-Homocysteine <=> L-Cystathionine + H2O (R01290, EC 4.2.1.22). Catalysed by cystathionine beta-synthase: QU592_23835.

[Reaction sequence 2 (genes listed for only part of it)]
Step 1: Tetrahydrofolate <=> 5,10-Methylenetetrahydrofolate. 5,10-Methylenetetrahydrofolate + Glycine + H2O <=> Tetrahydrofolate + L-Serine (R00945, EC 2.1.2.1). Catalysed by glycine hydroxymethyltransferase: glyA (QU592_16795), QU592_23730.
Step 2: 5,10-Methylenetetrahydrofolate <=> 5,10-Methenyltetrahydrofolate. 5,10-Methylenetetrahydrofolate + NADP+ <=> 5,10-Methenyltetrahydrofolate + NADPH (R01220, EC 1.5.1.5). Catalysed by methylenetetrahydrofolate dehydrogenase (NADP+) / methenyltetrahydrofolate cyclohydrolase: QU592_08135.
Step 3: 5,10-Methenyltetrahydrofolate <=> 10-Formyltetrahydrofolate. 5,10-Methenyltetrahydrofolate + H2O <=> 10-Formyltetrahydrofolate + H+ (R01655, EC 3.5.4.9). Catalysed by methylenetetrahydrofolate dehydrogenase (NADP+) / methenyltetrahydrofolate cyclohydrolase: QU592_08135.
Step 4: 10-Formyltetrahydrofolate <=> Tetrahydrofolate. Reaction R00943. No gene is listed for this step.

[Further reactions]
- L-Cystathionine => L-Cysteine. L-Cystathionine + H2O <=> L-Cysteine + Ammonia + 2-Oxobutanoate (R01001, EC 4.4.1.1). Catalysed by cystathionine gamma-lyase: QU592_11255.
- Betaine aldehyde => Betaine. Betaine aldehyde + NAD+ + H2O <=> Betaine + NADH + 2 H+ (R02565, EC 1.2.1.8). Catalysed by betaine-aldehyde dehydrogenase: QU592_02450, QU592_08285.
- Betaine aldehyde => Betaine. Betaine aldehyde + NADP+ + H2O <=> Betaine + NADPH + 2 H+ (R02566, EC 1.2.1.8). Catalysed by betaine-aldehyde dehydrogenase: QU592_02450, QU592_08285.
- 5-Methyltetrahydrofolate <=> Tetrahydrofolate. 5-Methyltetrahydrofolate + L-Homocysteine <=> Tetrahydrofolate + L-Methionine (R00946, EC 2.1.1.13). Catalysed by 5-methyltetrahydrofolate--homocysteine methyltransferase: metH (QU592_18300).
- Tetrahydrofolate <=> 5,10-Methylenetetrahydrofolate. [Protein]-S8-aminomethyldihydrolipoyllysine + Tetrahydrofolate <=> Dihydrolipoylprotein + 5,10-Methylenetetrahydrofolate + Ammonia (R04125, EC 2.1.2.10). Catalysed by glycine cleavage system T protein (aminomethyltransferase): gcvT (QU592_16785), gcvT (QU592_18810).
- 5,10-Methylenetetrahydrofolate <=> Dihydrofolate. dUMP + 5,10-Methylenetetrahydrofolate <=> Dihydrofolate + dTMP (R02101, EC 2.1.1.45). Catalysed by thymidylate synthase: QU592_12445.
- Dihydrofolate <=> Tetrahydrofolate. Tetrahydrofolate + NAD+ <=> Dihydrofolate + NADH + H+ (R00936, EC 1.5.1.3). Catalysed by dihydrofolate reductase: QU592_12450.
- Dihydrofolate <=> Tetrahydrofolate. Tetrahydrofolate + NADP+ <=> Dihydrofolate + NADPH + H+ (R00939, EC 1.5.1.3). Catalysed by dihydrofolate reductase: QU592_12450.
- 5,10-Methylenetetrahydrofolate <=> Tetrahydrofolate. 5,10-Methylenetetrahydrofolate + dUMP + NADPH + H+ <=> Tetrahydrofolate + dTMP + NADP+ (R06613, EC 2.1.1.148). Catalysed by thymidylate synthase (FAD): thyX (QU592_12515).
- 5,10-Methenyltetrahydrofolate => Folinic acid. Folinic acid <=> 5,10-Methenyltetrahydrofolate + H2O (R02300, EC 2.1.2.10). Catalysed by glycine cleavage system T protein (aminomethyltransferase): gcvT.
- Folinic acid => 5,10-Methenyltetrahydrofolate. ATP + Folinic acid + H+ <=> ADP + Orthophosphate + 5,10-Methenyltetrahydrofolate (R02301, EC 6.3.3.2). Catalysed by 5-formyltetrahydrofolate cyclo-ligase: QU592_24735.
- 5,10-Methenyltetrahydrofolate => Tetrahydrofolate. 5'-Phosphoribosylglycinamide + 5,10-Methenyltetrahydrofolate + H2O <=> 5'-Phosphoribosyl-N-formylglycinamide + Tetrahydrofolate (R04326, EC 2.1.2.2). Catalysed by phosphoribosylglycinamide formyltransferase 1: purN (QU592_24935).
- 10-Formyltetrahydrofolate => Tetrahydrofolate. 10-Formyltetrahydrofolate + H2O <=> Formate + Tetrahydrofolate (R00944, EC 3.5.1.10). Catalysed by formyltetrahydrofolate deformylase: purU (QU592_10210).
- 10-Formyltetrahydrofolate <=> Tetrahydrofolate. 10-Formyltetrahydrofolate + 5'-Phosphoribosylglycinamide <=> Tetrahydrofolate + 5'-Phosphoribosyl-N-formylglycinamide (R04325, EC 2.1.2.2). Catalysed by phosphoribosylglycinamide formyltransferase 1: purN.
- 10-Formyltetrahydrofolate <=> Tetrahydrofolate. 10-Formyltetrahydrofolate + 1-(5'-Phosphoribosyl)-5-amino-4-imidazolecarboxamide <=> Tetrahydrofolate + 1-(5'-Phosphoribosyl)-5-formamido-4-imidazolecarboxamide (R04560, EC 2.1.2.3). Catalysed by phosphoribosylaminoimidazolecarboxamide formyltransferase / IMP cyclohydrolase: purH (QU592_24930).
- Folate => Tetrahydrofolate. Tetrahydrofolate + 2 NAD+ <=> Folate + 2 NADH + 2 H+ (R00937, EC 1.5.1.3). Catalysed by dihydrofolate reductase: QU592_12450.
- Folate => Tetrahydrofolate. Tetrahydrofolate + 2 NADP+ <=> Folate + 2 NADPH + 2 H+ (R00940, EC 1.5.1.3). Catalysed by dihydrofolate reductase: QU592_12450.
- Folate <=> Dihydrofolate. Dihydrofolate + NAD+ <=> Folate + NADH + H+ (R02235, EC 1.5.1.3). Catalysed by dihydrofolate reductase: QU592_12450.
- Folate <=> Dihydrofolate. Dihydrofolate + NADP+ <=> Folate + NADPH + H+ (R02236, EC 1.5.1.3). Catalysed by dihydrofolate reductase: QU592_12450.

[Other genes on the map]
- gcvP (QU592_16780): (GenBank) aminomethyl-transferring glycine dehydrogenase [K00281; EC 1.4.4.2]
- gcvP (QU592_17050): (GenBank) aminomethyl-transferring glycine dehydrogenase [K00281; EC 1.4.4.2]
- lpdA (QU592_04755): (GenBank) dihydrolipoyl dehydrogenase [K00382; EC 1.8.1.4]
- lpdA (QU592_16815): (GenBank) dihydrolipoyl dehydrogenase [K00382; EC 1.8.1.4]
- gcvH (QU592_16790): (GenBank) glycine cleavage system protein GcvH [K02437]
- gcvH (QU592_17075): (GenBank) glycine cleavage system protein GcvH [K02437]

Name of this pathway: One carbon pool by folate - Mycolicibacterium sp. HK-90
KEGG pathway myh00670
Class: Metabolism > Metabolism of cofactors and vitamins

[Modules complete in this genome]
- Methionine degradation (M00035)
- Cysteine biosynthesis, homocysteine + serine => cysteine (M00338)
- Glycine cleavage system (M00621)
